# Nucleotide metabolism > purines > ribonucleotide (RN) anabolism > adenylosuccinate synthase

Organism: Oryza brachyantha
Source: MapMan bin assignment (PLAZA 5.0)

Genes assigned to this bin (2):
- LOC102704958 (adenylosuccinate synthetase, chloroplastic)
- PURA

Identifier: 6.1.1.10
Parent bin: Nucleotide metabolism > purines > ribonucleotide (RN) anabolism
